Pyrimidine synthesis in Staphylococcus nepalensis ERR2221195
Subsystem of AGORA2 Staphylococcus nepalensis ERR2221195, a genome-scale metabolic model of Staphylococcus nepalensis ERR2221195, version 2.01. It holds 23 reactions and 14 genes.

1. Carbamoyl-Phosphate Synthase (Glutamine-Hydrolysing) (CBPS), EC 6.3.5.5
   2 ATP + L-glutamine + H2O + Bicarbonate → 2 ADP + Carbamoyl phosphate + L-glutamate + 2 H+ + phosphate  (cytosol)
   Genes: ERR2221195.contigs.RAST.CDS.311 and ERR2221195.contigs.RAST.CDS.310

2. aspartate carbamoyltransferase (ASPCT), EC 2.1.3.2
   L-aspartate + Carbamoyl phosphate → N-Carbamoyl-L-aspartate + H+ + phosphate  (cytosol)
   Genes: ERR2221195.contigs.RAST.CDS.308

3. Dihydroorotase (DHORTS), EC 3.5.2.3
   (S)-dihydroorotate + H2O ⇌ N-Carbamoyl-L-aspartate + H+  (cytosol)
   Genes: ERR2221195.contigs.RAST.CDS.309

4. CTP Synthase (Glutamine) (CTPS2), EC 6.3.4.2
   ATP + L-glutamine + H2O + UTP → ADP + CTP + L-glutamate + 2 H+ + phosphate  (cytosol)
   Genes: ERR2221195.contigs.RAST.CDS.440

5. dihydoorotic acid dehydrogenase (quinone8) (DHORD2), EC 1.3.5.2
   (S)-dihydroorotate + Ubiquinone-8 → Orotate + Ubiquinol-8  (cytosol)
   Genes: ERR2221195.contigs.RAST.CDS.2002

6. Orotidine-5-phosphate pyrophosphate phosphoribosyltransferase (OROTPT), EC 2.4.2.10
   Orotate + 5-Phospho-alpha-D-ribose 1-diphosphate → Orotidine 5-phosphate + Diphosphate  (cytosol)
   Genes: ERR2221195.contigs.RAST.CDS.313

7. Orotidine-5-Phosphate Decarboxylase (OMPDC), EC 4.1.1.23
   H+ + Orotidine 5-phosphate → CO2 + UMP  (cytosol)
   Genes: ERR2221195.contigs.RAST.CDS.312

8. dihydroorotic acid (menaquinone-8) (DHORD5), EC 1.3.5.2
   (S)-dihydroorotate + Menaquinone 8 → Menaquinol 8 + Orotate  (cytosol)
   Genes: ERR2221195.contigs.RAST.CDS.2002

9. Uridine Kinase (ATP:Uridine) (URIK1), EC 2.7.1.213, 2.7.1.48
   ATP + Uridine → ADP + H+ + UMP  (cytosol)
   Genes: ERR2221195.contigs.RAST.CDS.1200

10. cytidine kinase (dCTP:Cytidine) (URIK10), EC 2.7.1.48
   Cytidine + dCTP → CMP + dCDP + H+  (cytosol)
   Genes: ERR2221195.contigs.RAST.CDS.1200

11. cytidine kinase (dUTP:Cytidine) (URIK11), EC 2.7.1.48
   Cytidine + dUTP → CMP + dUDP + H+  (cytosol)
   Genes: ERR2221195.contigs.RAST.CDS.1200

12. cytidine kinase (dATP:Cytidine) (URIK12), EC 2.7.1.48
   Cytidine + dATP → CMP + dADP + H+  (cytosol)
   Genes: ERR2221195.contigs.RAST.CDS.1200

13. cytidine kinase (dGTP:Cytidine) (URIK13), EC 2.7.1.48
   Cytidine + dGTP → CMP + dGDP + H+  (cytosol)
   Genes: ERR2221195.contigs.RAST.CDS.1200

14. cytidine kinase (dTTP:Cytidine) (URIK14), EC 2.7.1.48
   Cytidine + dTTP → CMP + dTDP + H+  (cytosol)
   Genes: ERR2221195.contigs.RAST.CDS.1200

15. uridine kinase (GTP:Uridine) (URIK2), EC 2.7.1.48
   GTP + Uridine → GDP + H+ + UMP  (cytosol)
   Genes: ERR2221195.contigs.RAST.CDS.1200

16. uridine kinase (ITP:Uridine) (URIK3), EC 2.7.1.48
   ITP(3-) + Uridine → H+ + IDP(3-) + UMP  (cytosol)
   Genes: ERR2221195.contigs.RAST.CDS.1200

17. uridine kinase (UTP:Uridine) (URIK4), EC 2.7.1.48
   Uridine + UTP → H+ + UDP + UMP  (cytosol)
   Genes: ERR2221195.contigs.RAST.CDS.1200

18. uridine kinase (dCTP:Uridine) (URIK5), EC 2.7.1.48
   dCTP + Uridine → dCDP + H+ + UMP  (cytosol)
   Genes: ERR2221195.contigs.RAST.CDS.1200

19. uridine kinase (dUTP:Uridine) (URIK6), EC 2.7.1.48
   dUTP + Uridine → dUDP + H+ + UMP  (cytosol)
   Genes: ERR2221195.contigs.RAST.CDS.1200

20. uridine kinase (dATP:Uridine) (URIK7), EC 2.7.1.48
   dATP + Uridine → dADP + H+ + UMP  (cytosol)
   Genes: ERR2221195.contigs.RAST.CDS.1200

21. uridine kinase (dGTP:Uridine) (URIK8), EC 2.7.1.48
   dGTP + Uridine → dGDP + H+ + UMP  (cytosol)
   Genes: ERR2221195.contigs.RAST.CDS.1200

22. uridine kinase (dTTP:Uridine) (URIK9), EC 2.7.1.48
   dTTP + Uridine → dTDP + H+ + UMP  (cytosol)
   Genes: ERR2221195.contigs.RAST.CDS.1200

23. yUMP synthetase (YUMPS), EC 4.2.1.70
   alpha-D-Ribose 5-phosphate + uracil ⇌ H2O + Pseudouridine 5-phosphate  (cytosol)
   Genes: (ERR2221195.contigs.RAST.CDS.245 and ERR2221195.contigs.RAST.CDS.2289) or (ERR2221195.contigs.RAST.CDS.305 and unknown gene and ERR2221195.contigs.RAST.CDS.494 and unknown genes and ERR2221195.contigs.RAST.CDS.916)

Genes: ERR2221195.contigs.RAST.CDS.308, ERR2221195.contigs.RAST.CDS.311, ERR2221195.contigs.RAST.CDS.310, ERR2221195.contigs.RAST.CDS.440, ERR2221195.contigs.RAST.CDS.2002, ERR2221195.contigs.RAST.CDS.309, ERR2221195.contigs.RAST.CDS.312, ERR2221195.contigs.RAST.CDS.313, ERR2221195.contigs.RAST.CDS.1200, ERR2221195.contigs.RAST.CDS.245, ERR2221195.contigs.RAST.CDS.2289, ERR2221195.contigs.RAST.CDS.305, ERR2221195.contigs.RAST.CDS.494, ERR2221195.contigs.RAST.CDS.916